MapMan bin: External stimuli response > pathogen > defense mechanisms > defensin activities > defensin (PDF3)
Species: Punica granatum
Database: MapMan bin assignment (PLAZA 5.0)
Identifier: 26.9.3.2.3
Parent bin: External stimuli response > pathogen > defense mechanisms > defensin activities

Genes assigned to this bin (1):
- PGR044G0988
